MapMan bin: Protein homeostasis > proteolysis > metallopeptidase activities > aminopeptidase activities
Species: Aquilegia oxysepala
Database: MapMan bin assignment (PLAZA 5.0)
Identifier: 19.4.5.6
Parent bin: Protein homeostasis > proteolysis > metallopeptidase activities
Child terms with annotated genes: Protein homeostasis > proteolysis > metallopeptidase activities > aminopeptidase activities > M24-class methionyl aminopeptidase (MAP1) (4); Protein homeostasis > proteolysis > metallopeptidase activities > aminopeptidase activities > M24-class methionyl aminopeptidase (MAP2) (2); Protein homeostasis > proteolysis > metallopeptidase activities > aminopeptidase activities > M17-class leucyl aminopeptidase (LAP) (1); Protein homeostasis > proteolysis > metallopeptidase activities > aminopeptidase activities > M18-class aspartyl aminopeptidase (DAP) (3); Protein homeostasis > proteolysis > metallopeptidase activities > aminopeptidase activities > M1-class neutral/aromatic-hydroxyl amino acid aminopeptidase (4); Protein homeostasis > proteolysis > metallopeptidase activities > aminopeptidase activities > M20-class IAA-amino acid hydrolase (6)

Protein homeostasis > proteolysis > metallopeptidase activities > aminopeptidase activities > M24-class methionyl aminopeptidase (MAP1) (4):
Aqoxy3G02148, Aqoxy3G03916, Aqoxy5G01266, Aqoxy7G00709

Protein homeostasis > proteolysis > metallopeptidase activities > aminopeptidase activities > M24-class methionyl aminopeptidase (MAP2) (2):
Aqoxy5G02072, Aqoxy5G02074

Protein homeostasis > proteolysis > metallopeptidase activities > aminopeptidase activities > M17-class leucyl aminopeptidase (LAP) (1):
Aqoxy7G03400

Protein homeostasis > proteolysis > metallopeptidase activities > aminopeptidase activities > M18-class aspartyl aminopeptidase (DAP) (3):
Aqoxy5G03490, Aqoxy4G02805, Aqoxy5G03480

Protein homeostasis > proteolysis > metallopeptidase activities > aminopeptidase activities > M1-class neutral/aromatic-hydroxyl amino acid aminopeptidase (4):
Aqoxy4G03158 Aqoxy5G04015 Aqoxy7G03997 Aqoxy7G03998

Protein homeostasis > proteolysis > metallopeptidase activities > aminopeptidase activities > M20-class IAA-amino acid hydrolase (6):
Aqoxy3G03092, Aqoxy4G02706, Aqoxy5G04362_Aqoxy5G04363, Aqoxy5G04364, Aqoxy6G00241, Aqoxy7G03938
